Transport  Golgi Apparatus in Yarrowia lipolytica CLIB122
Subsystem of iMK735 (YeastsModels), a genome-scale metabolic model of Yarrowia lipolytica CLIB122. It holds 4 reactions.

- CO2 [cytosol] <-> CO2 [Golgi_Apparatus]. CO2 Golgi transport, no gene assigned.
- H [cytosol] + GDP [Golgi_Apparatus] <-> GDP [cytosol] + H [Golgi_Apparatus]. GDP Golgi transport via proton anitport, no gene assigned.
- phosphatidylethanolamine yeast specific [cytosol] <-> phosphatidylethanolamine yeast specific [Golgi_Apparatus]. phosphatidylethanolamine Golgi transport yeast specific, no gene assigned.
- phosphatidylserine yeast specific [cytosol] <-> phosphatidylserine yeast specific [Golgi_Apparatus]. phosphatidylserine Golgi transport yeast specific, no gene assigned.